Redox homeostasis > thiol-based redox regulation > methionine sulfoxide reductase activities > methionine S-enantiomer sulfoxide reductase (MsrA)
Coffea canephora, MapMan bin assignment (PLAZA 5.0)

Identifier: 10.4.4.1
Parent bin: Redox homeostasis > thiol-based redox regulation > methionine sulfoxide reductase activities

Genes assigned to this bin (6):
- Cc02_g04840
- Cc00_g30270
- Cc00_g33000
- Cc00_g34170
- Cc07_g10620
- Cc04_g10780
